Organism: Streptococcus pneumoniae TIGR4
Source: SPNE170187Cyc 17.0 (computationally predicted pathway/genome database)

Steps:
1. H2O + N-acetyl-D-glucosamine-6-phosphate => D-glucosamine 6-phosphate + acetate (EC 3.5.1.25)
   enzyme: N-acetylglucosamine-6-phosphate deacetylase, encoded by SP_2056; located in cytoplasm
2. D-glucosamine 6-phosphate + H2O => H+ + ammonia + D-fructose 6-phosphate (EC 3.5.99.6)
   enzyme: glucosamine-6-phosphate isomerase, encoded by SP_1415; located in cytoplasm

Genes (2): SP_2056, SP_1415

Pathway name: N-acetylglucosamine degradation I

Identifier: GLUAMCAT-PWY
Synonyms: glucosamine degradation; N-acetyl-glucosamine degradation
Pathway class: N-acetylglucosamine degradation
Part of: superpathway of N-acetylglucosamine, N-acetylmannosamine and N-acetylneuraminate degradation; N-acetylglucosamine degradation II
Evidence: computational
